MapMan bin: Nucleotide metabolism > purines > extracellular ATP > adenosine proton symporter (ENT3)
Species: Vaccinium macrocarpon
Database: MapMan bin assignment (PLAZA 5.0)
Identifier: 6.1.6.3
Parent bin: Nucleotide metabolism > purines > extracellular ATP

Genes assigned to this bin (2):
- vmacro03800
- vmacro09297
